A KEGG organism pathway
Organism: Pseudomonas antarctica (Prokaryotes > Bacteria > other Gammaproteobacteria > Pseudomonas)
The steps and any description are KEGG's general ones. This genome's genes are matched to them by orthology.

Genes:
* A7J50_2742: Non-homologous end joining protein Ku [K10979]
* A7J50_2741: Putative ATP-dependent DNA ligase [K01971; EC 6.5.1.1]

Name of this pathway: Non-homologous end-joining - Pseudomonas antarctica
KEGG pathway panr03450
Class: Genetic Information Processing > Replication and repair

Nonhomologous end joining (NHEJ) eliminates DNA double-strand breaks (DSBs) by direct ligation. NHEJ involves binding of the KU heterodimer to double-stranded DNA ends, recruitment of DNA-PKcs (MRX complex in yeast), processing of ends, and recruitment of the DNA ligase IV (LIG4)-XRCC4 complex, which brings about ligation. A recent study shows that bacteria accomplish NHEJ using just two proteins (Ku and DNA ligase), whereas eukaryotes require many factors. NHEJ repairs DSBs at all stages of the cell cycle, bringing about the ligation of two DNA DSBs without the need for sequence homology, and so is error-prone.
